Protein biosynthesis > aminoacyl-tRNA synthetase activities > phenylalanine-tRNA ligase
Utricularia gibba, MapMan bin assignment (PLAZA 5.0)

Identifier: 17.2.15
Parent bin: Protein biosynthesis > aminoacyl-tRNA synthetase activities

Genes assigned to this bin (1):
- unitig_37.g12049
